Organism: Methylocaldum marinum. Proteins placed by automatic annotation (unreviewed entries).

Sub-pathway: lipid IV(A) from (3R)-3-hydroxytetradecanoyl-[acyl-carrier-protein] and UDP-N-acetyl-alpha-D-glucosamine
Step 1 of 6: acyl-[acyl-carrier-protein]--UDP-N-acetylglucosamine O-acyltransferase (EC 2.3.1.129). Genes: lpxA (sS8_2351, A0A250KRJ8)
  a (3R)-hydroxyacyl-[ACP] + UDP-N-acetyl-alpha-D-glucosamine = a UDP-3-O-[(3R)-3-hydroxyacyl]-N-acetyl-alpha-D-glucosamine + holo-[ACP] [RHEA:67812]
Step 2 of 6: UDP-3-O-acyl-N-acetylglucosamine deacetylase (EC 3.5.1.108). Genes: lpxC (sS8_4651, A0A250L022)
  a UDP-3-O-[(3R)-3-hydroxyacyl]-N-acetyl-alpha-D-glucosamine + H2O = a UDP-3-O-[(3R)-3-hydroxyacyl]-alpha-D-glucosamine + acetate [RHEA:67816]
Step 4 of 6: UDP-2,3-diacylglucosamine diphosphatase (EC 3.6.1.54). Genes: lpxH (sS8_1468, A0A250KPA4)
  UDP-2-N,3-O-bis[(3R)-3-hydroxytetradecanoyl]-alpha-D-glucosamine + H2O = 2-N,3-O-bis[(3R)-3-hydroxytetradecanoyl]-alpha-D-glucosaminyl 1-phosphate + UMP + 2 H(+) [RHEA:25213]
Step 6 of 6: tetraacyldisaccharide 4'-kinase (EC 2.7.1.130). Genes: lpxK (sS8_1139, A0A250KQ49)
  a lipid A disaccharide + ATP = a lipid IVA + ADP + H(+) [RHEA:67840]

Pathway: lipid IV(A) biosynthesis (glycolipid biosynthesis) in Methylocaldum marinum.
